phaeogem Pelvetia canaliculata: glyoxylate assimilation
Organism: Pelvetia canaliculata
5 reactions and 44 genes.

1. (3S)-Citramalyl-CoA pyruvate-lyase (CITRAMALYL-COA-LYASE-RXN)
   (3S)-citramalyl-CoA → pyruvate + acetyl-CoA  (cytosol)
   Genes: P_canaliculata_contig145015_5742_1

2. RXN0-5055
   acetyl-CoA + a [carboxyl-carrier protein dimer]-N6-carboxybiotinyl-L-lysine → malonyl-CoA + a [biotin carboxyl-carrier-protein dimer]-N6-biotinyl-L-lysine  (cytosol)
   Genes: (P_canaliculata_contig11909_2455_1) or (P_canaliculata_contig29280_13284_1) or (P_canaliculata_contig22668_11057_1) or (P_canaliculata_contig4253_16312_1) or (P_canaliculata_contig3382_14461_1) or (P_canaliculata_contig49251_17566_1) or (P_canaliculata_contig112527_1614_1) or (P_canaliculata_contig45048_16842_1) or (P_canaliculata_contig146229_5861_1 and P_canaliculata_contig11909_2455_1) or (P_canaliculata_contig112527_1614_1 and P_canaliculata_contig4448_16704_1) or (P_canaliculata_contig95_23518_1) or (P_canaliculata_contig384_15462_1) or (P_canaliculata_contig1_21_1) or (P_canaliculata_contig18548_9347_1 and P_canaliculata_contig4253_16312_1) or (P_canaliculata_contig22668_11057_1 and P_canaliculata_contig95_23518_1)

3. biotin carboxylase (BIOTIN-CARBOXYL-RXN)
   hydrogencarbonate + a [biotin carboxyl-carrier-protein dimer]-N6-biotinyl-L-lysine + ATP → phosphate + a [carboxyl-carrier protein dimer]-N6-carboxybiotinyl-L-lysine + ADP + H+  (cytosol)
   Genes: (P_canaliculata_contig3382_14461_1) or (P_canaliculata_contig1_21_1) or (P_canaliculata_contig134341_4410_1) or (P_canaliculata_contig4253_16312_1) or (P_canaliculata_contig29280_13284_1) or (P_canaliculata_contig10665_888_1) or (P_canaliculata_contig18548_9347_1 and P_canaliculata_contig4253_16312_1) or (P_canaliculata_contig185_9326_1) or (P_canaliculata_contig148610_6144_1)

4. RXN-8961
   (2R,3S)-β-methylmalyl-CoA ⇌ glyoxylate + propanoyl-CoA  (cytosol)
   Genes: P_canaliculata_contig145015_5742_1

5. Carbonic acid hydro-lyase (RXN0-5224)
   hydrogencarbonate + H+ ⇌ CO2 + H2O  (cytosol)
   Genes: (P_canaliculata_contig19009_9591_1) or (P_canaliculata_contig39270_15622_1 and P_canaliculata_contig4338_16489_1 and P_canaliculata_contig8804_22664_1 and P_canaliculata_contig2688_12497_1 and P_canaliculata_contig45137_16853_1 and P_canaliculata_contig1998_9994_1 and P_canaliculata_contig8788_22647_1 and P_canaliculata_contig3538_14785_1 and P_canaliculata_contig11283_1653_1 and P_canaliculata_contig1800_9133_1 and P_canaliculata_contig745_21040_1 and P_canaliculata_contig9921_24039_1 and P_canaliculata_contig10138_229_1 and P_canaliculata_contig4513_16852_1 and P_canaliculata_contig4289_16378_1) or (P_canaliculata_contig20727_10351_1) or (P_canaliculata_contig2688_12497_1 and P_canaliculata_contig45137_16853_1 and P_canaliculata_contig745_21040_1 and P_canaliculata_contig4513_16852_1 and P_canaliculata_contig4289_16378_1) or (P_canaliculata_contig9326_23334_1 and P_canaliculata_contig20727_10351_1 and P_canaliculata_contig11249_1609_1) or (P_canaliculata_contig21016_10462_1) or (P_canaliculata_contig28894_13158_1) or (P_canaliculata_contig21016_10462_1 and P_canaliculata_contig4566_16915_1) or (P_canaliculata_contig84_22209_1) or (P_canaliculata_contig39270_15622_1 and P_canaliculata_contig4338_16489_1 and P_canaliculata_contig4289_16378_1 and P_canaliculata_contig8804_22664_1 and P_canaliculata_contig2688_12497_1 and P_canaliculata_contig28894_13158_1 and P_canaliculata_contig45137_16853_1 and P_canaliculata_contig1998_9994_1 and P_canaliculata_contig3538_14785_1 and P_canaliculata_contig11283_1653_1 and P_canaliculata_contig1800_9133_1 and P_canaliculata_contig8788_22647_1 and P_canaliculata_contig745_21040_1 and P_canaliculata_contig10138_229_1 and P_canaliculata_contig4513_16852_1 and P_canaliculata_contig9921_24039_1) or (P_canaliculata_contig5854_18986_1) or (P_canaliculata_contig3538_14785_1 and P_canaliculata_contig4338_16489_1 and P_canaliculata_contig9921_24039_1) or (P_canaliculata_contig39270_15622_1 and P_canaliculata_contig10138_229_1 and P_canaliculata_contig11283_1653_1) or (P_canaliculata_contig8788_22647_1) or (P_canaliculata_contig11249_1609_1) or (P_canaliculata_contig9326_23334_1) or (P_canaliculata_contig45137_16853_1 and P_canaliculata_contig745_21040_1) or (P_canaliculata_contig4289_16378_1) or (P_canaliculata_contig1800_9133_1) or (P_canaliculata_contig84745_22274_1)